MapMan bin: Vesicle trafficking > post-Golgi trafficking > coat protein recruiting > ARF-GTPase guanyl-nucleotide exchange > ARF-GEF factor (GBF)
Species: Amborella trichopoda
Database: MapMan bin assignment (PLAZA 5.0)
Identifier: 22.3.2.2.1
Parent bin: Vesicle trafficking > post-Golgi trafficking > coat protein recruiting > ARF-GTPase guanyl-nucleotide exchange

Genes assigned to this bin (2):
- ATR0584G206
- ATR0665G621
